Nucleocytoplasmic transport - Methanococcus aeolicus
KEGG pathway mae03013
Organism: Methanococcus aeolicus (Prokaryotes > Archaea > Methanobacteriota > Methanococcus)
Genes are placed on KEGG's reference pathway by orthology. The organism may not use every step.
Only part of this genome's gene assignments is listed here.
Class: Genetic Information Processing > Translation

## Genes
* Maeo_0782: translation elongation factor EF-1, subunit alpha [K03231]
* Maeo_1502: 60S ribosomal export protein NMD3 [K07562]
